Hydrolases: glycosylases (EC 3.2) in the metabolic network seed_Seed272560_3 of Burkholderia pseudomallei (strain K96243)

- R03634 (rxn02596): D-galactose + raffinose <=> stachyose + H2O [cytoplasm]. Genes: peg.2226. EC 3.2.1.22
- R05549 (rxn03838): D-galactose + melibiose <=> (2R,3R,4S,5S,6R)-6-[[(2S,3R,4S,5R,6R)-3,4,5-Trihydroxy-6-[[(2S,3R,4S,5R,6R)-3,4,5-trihydroxy-6-(hydroxymethyl)oxan-2-yl]oxymethyl]oxan-2-yl]oxymethyl]oxane-2,3,4,5-tetrol + H2O [cytoplasm]. Genes: peg.2226. EC 3.2.1.22
- Raffinose galactohydrolase (rxn00818): D-galactose + sucrose <=> raffinose + H2O [cytoplasm]. Genes: peg.2226. EC 3.2.1.22
- Raffinose fructohydrolase (rxn01737): raffinose + H2O <=> D-fructose + melibiose [cytoplasm]. Genes: peg.610. EC 3.2.1.26
- cellobiose glucohydrolase (rxn00222): 2 D-glucose <=> D-cellobiose + H2O [cytoplasm]. Genes: peg.1706. EC 3.2.1.21
- beta-glucosidase (methyl-alpha-D-glucoside) (rxn09978): D-glucose + methanol <=> methyl alpha-D-glucopyranoside + H2O [cytoplasm]. Genes: peg.1706. EC 3.2.1.21
- S-Adenosyl-L-homocysteine homocysteinylribohydrolase (rxn00143): S-adenosyl-L-homocysteine + H2O <=> S-(5-deoxy-D-ribos-5-yl)-L-homocysteine + adenine [cytoplasm]. Genes: peg.3743. EC 3.2.2.9
- Sucrose 6-phosphate fructohydrolase (rxn02760): D-glucose 6-phosphate + D-fructose <=> sucrose 6(F)-phosphate + H2O [cytoplasm]. Genes: peg.610. EC 3.2.1.26
- Methylthioadenosine methylthioribohydrolase (rxn01021): S-methyl-5'-thioadenosine + H2O <=> adenine + 5-(methylsulfanyl)-D-ribose [cytoplasm]. Genes: peg.3743. EC 3.2.2.9
- alpha,alpha-trehalose glucohydrolase (rxn00007): 2 D-glucose <=> alpha,alpha-trehalose + H2O [cytoplasm]. Genes: peg.49. EC 3.2.1.28
- Guanosine ribohydrolase (rxn01226): guanosine + H2O <=> D-ribose + guanine [cytoplasm]. Genes: peg.634. EC 3.2.2.1, 3.2.2.8
- Inosine ribohydrolase (rxn01299): inosine + H2O <=> D-ribose + hypoxanthine [cytoplasm]. Genes: peg.634. EC 3.2.2.1, 3.2.2.2, 3.2.2.8
- cellobiose glucohydrolase (rxn00020): 2 beta-D-glucose <=> D-cellobiose + H2O [cytoplasm]. Genes: peg.1706. EC 3.2.1.21
- melibiose galactohydrolase (rxn00817): D-galactose + D-glucose <=> melibiose + H2O [cytoplasm]. Genes: peg.2226. EC 3.2.1.22, 3.2.1.20
- Xanthosine ribohydrolase (rxn01545): xanthosine + H2O <=> D-ribose + xanthine [cytoplasm]. Genes: peg.634. EC 3.2.2.1, 3.2.2.8
- chitobiose N-acetylglucosaminohydrolase (rxn00016): N,N'-diacetylchitobiose + H2O <=> 2 N-acetyl-D-glucosamine [cytoplasm]. Genes: peg.3781 or peg.2576. EC 3.2.1.52
- Adenosine ribohydrolase (rxn00927): adenosine + H2O <=> D-ribose + adenine [cytoplasm]. Genes: peg.634. EC 3.2.2.1, 3.2.2.7, 3.2.2.8
- AMP phosphoribohydrolase (rxn00131): alpha-D-ribofuranose 5-phosphate + adenine <=> AMP + 2 H(+) + H2O [cytoplasm]. Genes: peg.1824. EC 3.2.2.4
- beta-glucosidase (rxn09979): Beta Methylglucoside + H2O <=> D-glucose + methanol [cytoplasm]. Genes: peg.1706. EC 3.2.1.21
